Coenzyme F0 biosynthesis in Candidatus Atelocyanobacterium thalassa isolate ALOHA

Class: Cofactor biosynthesis. Proteins placed by automatic annotation (unreviewed entries).

Member: 5-amino-6-(D-ribitylamino)uracil--L-tyrosine 4-hydroxyphenyl transferase (EC 2.5.1.147). Genes: cofH (UCYN_08790, D3EQ13)
  5-amino-6-(D-ribitylamino)uracil + L-tyrosine + S-adenosyl-L-methionine = 5-amino-5-(4-hydroxybenzyl)-6-(D-ribitylimino)-5,6-dihydrouracil + 2-iminoacetate + 5'-deoxyadenosine + L-methionine + H(+) [RHEA:55200]
Member: 7,8-didemethyl-8-hydroxy-5-deazariboflavin synthase (EC 4.3.1.32). Genes: cofG (UCYN_10830, D3EQK8)
  5-amino-5-(4-hydroxybenzyl)-6-(D-ribitylimino)-5,6-dihydrouracil + S-adenosyl-L-methionine = 7,8-didemethyl-8-hydroxy-5-deazariboflavin + 5'-deoxyadenosine + L-methionine + NH4(+) + H(+) [RHEA:55204]
